Organism: Solanum lycopersicum
Source: MapMan bin assignment (MapMan store resource 539)

Genes assigned to this bin (2):
- LOC101244293 (delta-1-pyrroline-5-carboxylate synthase-like)
- Solyc08g043170

MapMan bin: Amino acid metabolism > glutamate group amino acid biosynthesis > glutamate-derived amino acids > proline > main pathway > pyrroline-5-carboxylate synthetase
Identifier: 4.1.1.4.1.1
Parent bin: Amino acid metabolism > glutamate group amino acid biosynthesis > glutamate-derived amino acids > proline > main pathway
